Organism: Octadecabacter antarcticus 307. Proteins placed by automatic annotation (unreviewed entries).

Sub-pathway: (S)-dihydroorotate from bicarbonate
Step 1 of 3: carbamoyl-phosphate synthase (glutamine-hydrolyzing) (EC 6.3.5.5); glutaminase (EC 3.5.1.2). Genes: carA (OAN307_c17020, M9R3Z9)
  hydrogencarbonate + L-glutamine + 2 ATP + H2O = carbamoyl phosphate + L-glutamate + 2 ADP + phosphate + 2 H(+) [RHEA:18633]
  L-glutamine + H2O = L-glutamate + NH4(+) [RHEA:15889]
Step 1 of 3: carbamoyl-phosphate synthase (glutamine-hydrolyzing) (EC 6.3.5.5); carbamoyl-phosphate synthase (ammonia) (EC 6.3.4.16). Genes: carB (OAN307_c09950, M9RAC9)
  hydrogencarbonate + L-glutamine + 2 ATP + H2O = carbamoyl phosphate + L-glutamate + 2 ADP + phosphate + 2 H(+) [RHEA:18633]
  hydrogencarbonate + NH4(+) + 2 ATP = carbamoyl phosphate + 2 ADP + phosphate + 2 H(+) [RHEA:18029]
Step 2 of 3: aspartate carbamoyltransferase (EC 2.1.3.2). Genes: pyrB (OAN307_c01980, M9R897)
  carbamoyl phosphate + L-aspartate = N-carbamoyl-L-aspartate + phosphate + H(+) [RHEA:20013]
Step 3 of 3: dihydroorotase (EC 3.5.2.3). Genes: pyrC (OAN307_c21490, M9RBJ1)
  (S)-dihydroorotate + H2O = N-carbamoyl-L-aspartate + H(+) [RHEA:24296]

Sub-pathway: orotate from (S)-dihydroorotate (quinone route)
Step 1 of 1: dihydroorotate dehydrogenase (quinone) (EC 1.3.5.2). Genes: pyrD (OAN307_c36820, M9RAC4)
  (S)-dihydroorotate + a quinone = orotate + a quinol [RHEA:30187]

Sub-pathway: UMP from orotate
Step 1 of 2: orotate phosphoribosyltransferase (EC 2.4.2.10). Genes: pyrE (OAN307_c21480, M9RD68)
  orotidine 5'-phosphate + diphosphate = orotate + 5-phospho-alpha-D-ribose 1-diphosphate [RHEA:10380]
Step 2 of 2: orotidine-5'-phosphate decarboxylase (EC 4.1.1.23). Genes: pyrF (OAN307_c00140, M9R211)
  orotidine 5'-phosphate + H(+) = UMP + CO2 [RHEA:11596]

Pathway: UMP biosynthesis via de novo pathway (pyrimidine metabolism) in Octadecabacter antarcticus 307.
